One subsystem of EMBL GEMs Prevotella scopos JCM 17725 W2052, a genome-scale metabolic model of Prevotella scopos JCM 17725 W2052: 27 reactions and 12 genes.
The model file names no subsystems; reactions are grouped by the subsystem or pathway that their identifiers have in BiGG, VMH, KEGG or MetaCyc, so a group may be only a fragment of its pathway.

1. Calcium / sodium antiporter (1:1)
   Calcium [cytosol] + Sodium [periplasm] ⇌ Sodium [cytosol] + Calcium [periplasm]
   Genes: WP_025839215.1

2. Chloride transport out via proton antiport (2:1) (periplasm)
   H+ [cytosol] + 2 Chloride [periplasm] → 2 Chloride [cytosol] + H+ [periplasm]
   Genes: WP_025838146.1

3. Iron (II) transport via ABC system (periplasm)
   ATP [cytosol] + H2O [cytosol] + Fe2+ [periplasm] → ADP [cytosol] + Fe2+ [cytosol] + H+ [cytosol] + Phosphate [cytosol]
   Genes: WP_025837584.1 or WP_025839968.1

4. Fe-enterobactin transport via ABC system (periplasm), EC 3.6.3.34
   ATP [cytosol] + H2O [cytosol] + Fe-enterobactin [periplasm] → ADP [cytosol] + Fe-enterobactin [cytosol] + H+ [cytosol] + Phosphate [cytosol]

5. Fe-enterobactin reduction (Fe(III)-unloading)
   FADH2 + 2 Fe-enterobactin → 2 Enterochelin + FAD + 2 Fe2+ + 2 H+  (cytosol)

6. Enterochelin transport (secretion periplasm)
   Enterochelin [periplasm] + H+ [periplasm] → H+ [cytosol] + Enterochelin [extracellular space]

7. Potassium transport in via proton symport (periplasm)
   H+ [periplasm] + Potassium [periplasm] → H+ [cytosol] + Potassium [cytosol]
   Genes: WP_025839838.1 or WP_065367678.1

8. Magnesium (Mg+2) ABC transporter (ubtake, periplasm), EC 3.6.3.2
   ATP [cytosol] + H2O [cytosol] + Magnesium [periplasm] → ADP [cytosol] + H+ [cytosol] + Magnesium [cytosol] + Phosphate [cytosol]
   Genes: WP_025839771.1 or WP_025839999.1

9. Manganese (Mn+2) transport out via proton antiport (periplasm)
   Mn2+ [cytosol] + H+ [periplasm] → H+ [cytosol] + Mn2+ [periplasm]
   Genes: WP_025839816.1

10. Nitrious oxide transport (diffusion)
   Nitrous oxide [periplasm] ⇌ Nitrous oxide [cytosol]
   Genes: none (spontaneous)

11. Sodium transport out via proton antiport (cytoplasm to periplasm)
   Sodium [cytosol] + H+ [periplasm] → H+ [cytosol] + Sodium [periplasm]
   Genes: WP_065367714.1

12. Ammonia reversible transport (periplasm)
   Ammonium [periplasm] ⇌ Ammonium [cytosol]
   Genes: none (spontaneous)

13. Nickle (Ni+2) transport out via proton antiport (periplasm)
   Nickel [cytosol] + H+ [periplasm] → H+ [cytosol] + Nickel [periplasm]
   Genes: WP_025839816.1

14. Nitrate transport in via nitrite antiport (periplasm)
   Nitrite [cytosol] + Nitrate [periplasm] → Nitrate [cytosol] + Nitrite [periplasm]

15. Salmochelin S4 Fe III transport via ABC system periplasm
   ATP [cytosol] + H2O [cytosol] + Salmochelin-S4-Fe-III [periplasm] → ADP [cytosol] + H+ [cytosol] + Phosphate [cytosol] + Salmochelin-S4-Fe-III [cytosol]

16. Salmochelin S4 Fe III reduction Fe III unloading
   FADH2 + 2 Salmochelin-S4-Fe-III → FAD + 2 Fe2+ + 2 H+ + 2 Salmochelin-S4  (cytosol)

17. Salmochelin S4 transport secretion periplasm
   H+ [periplasm] + Salmochelin-S4 [periplasm] → H+ [cytosol] + Salmochelin-S4 [extracellular space]

18. Sulfate transport in via proton symport (periplasm to cytoplasm)
   H+ [periplasm] + Sulfate [periplasm] → H+ [cytosol] + Sulfate [cytosol]

19. Cadmium (Cd+2) transport out via proton antiport (periplasm)
   Cadmium [cytosol] + H+ [periplasm] → H+ [cytosol] + Cadmium [periplasm]
   Genes: WP_025839816.1

20. Cadmium (+2) transport in via permease (no H+)
   Cadmium [periplasm] → Cadmium [cytosol]

21. Cobalt (Co+2) transport out via proton antiport (periplasm)
   Co2+ [cytosol] + H+ [periplasm] → H+ [cytosol] + Co2+ [periplasm]
   Genes: WP_025839816.1

22. Cobalt transport in via permease (no H+)
   Co2+ [periplasm] → Co2+ [cytosol]

23. Copper (Cu+2) ABC transporter (periplasm), EC 3.6.3.4
   ATP [cytosol] + Cu2+ [cytosol] + H2O [cytosol] → ADP [cytosol] + H+ [cytosol] + Phosphate [cytosol] + Cu2+ [periplasm]
   Genes: WP_025837271.1

24. Copper transport in via permease (no H+)
   Cu2+ [periplasm] → Cu2+ [cytosol]

25. Zinc (Zn+2) ABC transporter, efflux (periplasm), EC 3.6.3.5
   ATP [cytosol] + H2O [cytosol] + Zinc [cytosol] → ADP [cytosol] + H+ [cytosol] + Phosphate [cytosol] + Zinc [periplasm]
   Genes: WP_025837770.1

26. Zinc transport in via permease (no H+)
   Zinc [periplasm] → Zinc [cytosol]

27. Zinc (Zn+2) transport out via proton antiport (periplasm)
   Zinc [cytosol] + H+ [periplasm] → H+ [cytosol] + Zinc [periplasm]
   Genes: WP_025839816.1

Genes: WP_025839215.1, WP_025839816.1, WP_025838146.1, WP_025837271.1, WP_025837584.1, WP_025839968.1, WP_025839838.1, WP_065367678.1, WP_025839771.1, WP_025839999.1, WP_065367714.1, WP_025837770.1

Subsystem: Inorganic Ion Transport and Metabolism